1,4-dihydroxy-2-naphthoate biosynthesis in Cytobacillus praedii

Class: Quinol/quinone metabolism. Proteins placed by automatic annotation (unreviewed entries).

Sub-pathway: 1,4-dihydroxy-2-naphthoate from chorismate
Step 1 of 7: isochorismate synthase (EC 5.4.4.2). Genes: menF (E0Y62_08705, A0A4V2NUH6)
  chorismate = isochorismate [RHEA:18985]
Step 2 of 7: 2-succinyl-5-enolpyruvyl-6-hydroxy-3-cyclohexene-1-carboxylic-acid synthase (EC 2.2.1.9). Genes: menD (E0Y62_08710, A0A4R1B094)
  isochorismate + 2-oxoglutarate + H(+) = 5-enolpyruvoyl-6-hydroxy-2-succinyl-cyclohex-3-ene-1-carboxylate + CO2 [RHEA:25593]
Step 3 of 7: 2-succinyl-6-hydroxy-2,4-cyclohexadiene-1-carboxylate synthase (EC 4.2.99.20). Genes: menH (E0Y62_08715, A0A4R1B146)
  5-enolpyruvoyl-6-hydroxy-2-succinyl-cyclohex-3-ene-1-carboxylate = (1R,6R)-6-hydroxy-2-succinyl-cyclohexa-2,4-diene-1-carboxylate + pyruvate [RHEA:25597]
Step 4 of 7: o-succinylbenzoate synthase (EC 4.2.1.113). Genes: menC (E0Y62_21925, A0A4R1AVS4), menC (E0Y62_20225, A0A4R1AXF5), menC (E0Y62_00405, A0A4R1B1J7)
  (1R,6R)-6-hydroxy-2-succinyl-cyclohexa-2,4-diene-1-carboxylate = 2-succinylbenzoate + H2O [RHEA:10196]
Step 5 of 7: o-succinylbenzoate--CoA ligase (EC 6.2.1.26). Genes: menE (E0Y62_08725, A0A4R1AXA2)
  2-succinylbenzoate + ATP + CoA = 2-succinylbenzoyl-CoA + AMP + diphosphate [RHEA:17009]
Step 6 of 7: 1,4-dihydroxy-2-naphthoyl-CoA synthase (EC 4.1.3.36). Genes: menB (E0Y62_08720, A0A4R1B3H5)
  2-succinylbenzoyl-CoA + H(+) = 1,4-dihydroxy-2-naphthoyl-CoA + H2O [RHEA:26562]
